# O-Antigen nucleotide sugar biosynthesis - Nocardioides pymetrozini R1-1
KEGG pathway npk00541
Organism: Nocardioides pymetrozini R1-1
Projected from a reference pathway through KEGG orthologs, so not all of it need apply to this organism.
Only part of this genome's gene assignments is listed here.
Class: Metabolism > Glycan biosynthesis and metabolism

## Reactions
  N-Acetyl-alpha-D-glucosamine 1-phosphate => UDP-N-acetyl-alpha-D-glucosamine. UTP + N-Acetyl-alpha-D-glucosamine 1-phosphate <=> Diphosphate + UDP-N-acetyl-alpha-D-glucosamine (R00416, EC 2.7.7.23). Catalysed by bifunctional UDP-N-acetylglucosamine pyrophosphorylase / glucosamine-1-phosphate N-acetyltransferase: glmU (ACJ5H2_17815).
